Methylglyoxal degradation in Sinorhizobium sojae CCBAU 05684

Class: Secondary metabolite metabolism. Proteins placed by automatic annotation (unreviewed entries).

Sub-pathway: (R)-lactate from methylglyoxal
Step 2 of 2: hydroxyacylglutathione hydrolase (EC 3.1.2.6). Genes: gloB (SJ05684_c26810, A0A249PDU4)
  an S-(2-hydroxyacyl)glutathione + H2O = a 2-hydroxy carboxylate + glutathione + H(+) [RHEA:21864]
